FAD biosynthesis in Brevundimonas basaltis

Class: Cofactor biosynthesis. Proteins placed by automatic annotation (unreviewed entries).

Sub-pathway: FAD from FMN
Step 1 of 1: FAD synthase (EC 2.7.7.2); riboflavin kinase (EC 2.7.1.26). Genes: HNQ67_001957 (A0A7W8I0E2)
  FMN + ATP + H(+) = FAD + diphosphate [RHEA:17237]
  riboflavin + ATP = FMN + ADP + H(+) [RHEA:14357]
